N(7)-methylguanine-tRNA biosynthesis in Mesosutterella multiformis

Class: tRNA modification. Proteins placed by automatic annotation (unreviewed entries).

Member: tRNA (guanine(46)-N(7))-methyltransferase (EC 2.1.1.33). Genes: trmB (MESMUL_07880, A0A388SFF9)
  guanosine(46) in tRNA + S-adenosyl-L-methionine = N(7)-methylguanosine(46) in tRNA + S-adenosyl-L-homocysteine [RHEA:42708]
